# DNA damage response > base excision repair (BER)

Organism: Musa acuminata
Source: MapMan bin assignment (PLAZA 5.0)

DNA damage response > base excision repair (BER) > formamidopyrimidine-DNA glycosylase (FPG1) (2):
Ma03_g00770, Ma07_g05470

DNA damage response > base excision repair (BER) > apurinic/apyrimidinic (AP) endonuclease activities (2):
Ma09_g20840, Ma11_g06860

DNA damage response > base excision repair (BER) > bifunctional glycosylase-lyase and endonuclease (NTH) (2):
Ma03_g20210, Ma09_g02280

DNA damage response > base excision repair (BER) > oxoguanine DNA glycosylase (OGG1) (1):
Ma11_g10450

DNA damage response > base excision repair (BER) > methyladenine-DNA glycosylase (MAG) (1):
Ma07_g19920

DNA damage response > base excision repair (BER) > bifunctional DNA glycosylase/lyase (ROS1) (3):
Ma03_g23980, Ma10_g11430, Ma10_g15530

DNA damage response > base excision repair (BER) > DNA ligase (LIG1) (1):
Ma04_g22700

DNA damage response > base excision repair (BER) > DNA phosphatase (ZDP) (1):
Ma06_g22510

DNA damage response > base excision repair (BER) > DNA repair protein (XRCC1) (1):
Ma06_g19620

DNA damage response > base excision repair (BER) > flap structure-specific endonuclease (FEN1) (2):
Ma01_g12240, Ma03_g25800

DNA damage response > base excision repair (BER) > uracil repair DNA glycosylase (UNG) (2):
Ma03_g14990, Ma01_g02350

Identifier: 14.5
Parent bin: DNA damage response
Child terms with annotated genes: DNA damage response > base excision repair (BER) > formamidopyrimidine-DNA glycosylase (FPG1) (2); DNA damage response > base excision repair (BER) > apurinic/apyrimidinic (AP) endonuclease activities (2); DNA damage response > base excision repair (BER) > bifunctional glycosylase-lyase and endonuclease (NTH) (2); DNA damage response > base excision repair (BER) > oxoguanine DNA glycosylase (OGG1) (1); DNA damage response > base excision repair (BER) > methyladenine-DNA glycosylase (MAG) (1); DNA damage response > base excision repair (BER) > bifunctional DNA glycosylase/lyase (ROS1) (3); DNA damage response > base excision repair (BER) > DNA ligase (LIG1) (1); DNA damage response > base excision repair (BER) > DNA phosphatase (ZDP) (1); DNA damage response > base excision repair (BER) > DNA repair protein (XRCC1) (1); DNA damage response > base excision repair (BER) > flap structure-specific endonuclease (FEN1) (2); DNA damage response > base excision repair (BER) > uracil repair DNA glycosylase (UNG) (2)
